Clusters of the STRING functional association network
Organism: Ooceraea biroi

tRNA methylation, and DUS-like, FMN-binding domain: X777_03179 (tRNA (Uracil-5-)-methyltransferase-like protein A); DMN91_011406 (Putative tRNA (cytidine(32)/guanosine(34)-2'-O)-methyltransferase); X777_12096 (tRNA-dihydrouridine synthase 3-like protein); DMN91_001303 (tRNA-dihydrouridine synthase 4-like protein); DMN91_001883 (tRNA pseudouridine synthase A, mitochondrial); X777_05994 (tRNA (guanine-N(7)-)-methyltransferase); X777_05344 (tRNA-dihydrouridine synthase 2-like protein); X777_02981 (tRNA (guanine(37)-N1)-methyltransferase); X777_16001 (Putative N(2),N(2)-dimethylguanosine tRNA methyltransferase); X777_15818 (tRNA (Adenine-N(1)-)-methyltransferase non-catalytic subunit TRM6); wuho (tRNA (guanine-N(7)-)-methyltransferase non-catalytic subunit wuho); X777_13580 (tRNA (adenine(58)-N(1))-methyltransferase catalytic subunit TRMT61A); DMN91_005024 (tRNA (Cytosine-5-)-methyltransferase); X777_08185 (Thyroid adenoma-associated protein-like protein); DMN91_005366 (Thyroid adenoma-associated protein-like protein); X777_03367 (WD repeat-containing protein); X777_07491 (RNA (Guanine-9-)-methyltransferase domain-containing protein)
Major facilitator, sugar transporter-like: X777_16299 (Synaptic vesicle glycoprotein 2B); DMN91_012954 (Organic cation transporter protein); X777_14502 (Facilitated trehalose transporter Tret1); DMN91_001367 (Organic cation transporter protein); X777_12848 (Facilitated trehalose transporter Tret1); DMN91_005251 (Facilitated trehalose transporter Tret1); X777_12549 (Facilitated trehalose transporter Tret1-2-like protein); X777_11592 (Facilitated trehalose transporter Tret1); X777_11093 (Facilitated trehalose transporter Tret1); X777_10686 (Facilitated trehalose transporter Tret1); X777_11539 (Glucose transporter type); X777_11003 (Synaptic vesicle glycoprotein 2B); X777_10371 (Solute carrier family 22 member); X777_09978 (Solute carrier family 22 member); X777_09456 (Facilitated trehalose transporter Tret1-2-like protein); X777_10863 (Facilitated trehalose transporter Tret1); X777_08860 (Facilitated trehalose transporter Tret1); X777_08858 (Facilitated trehalose transporter Tret1); DMN91_003435 (Synaptic vesicle glycoprotein 2B); X777_06761 (Solute carrier family 22 member); X777_04902 (Synaptic vesicle glycoprotein 2B); X777_04946 (Facilitated trehalose transporter Tret1); X777_03789 (Facilitated trehalose transporter Tret1); X777_03982 (Synaptic vesicle glycoprotein 2A); X777_05377 (Facilitated trehalose transporter Tret1-2-like protein); DMN91_003297 (Facilitated trehalose transporter Tret1); X777_01607 (Facilitated trehalose transporter Tret1); X777_01832 (Synaptic vesicle 2-related protein); X777_00885 (Facilitated trehalose transporter Tret1); X777_14841 (Solute carrier family 2, facilitated glucose transporter member); X777_00401 (Facilitated trehalose transporter Tret1); X777_16660 (Synaptic vesicle glycoprotein 2B); X777_16010 (Solute carrier family 2, facilitated glucose transporter member); DMN91_003470 (Facilitated trehalose transporter Tret1); X777_07821 (Facilitated trehalose transporter Tret1-2-like protein); X777_07822 (Facilitated trehalose transporter Tret1); X777_03357 (Facilitated trehalose transporter Tret1)
Major facilitator, sugar transporter-like: X777_16299 (Synaptic vesicle glycoprotein 2B); DMN91_012954 (Organic cation transporter protein); X777_14502 (Facilitated trehalose transporter Tret1); DMN91_001367 (Organic cation transporter protein); X777_12848 (Facilitated trehalose transporter Tret1); DMN91_005251 (Facilitated trehalose transporter Tret1); X777_12549 (Facilitated trehalose transporter Tret1-2-like protein); X777_11592 (Facilitated trehalose transporter Tret1); X777_11093 (Facilitated trehalose transporter Tret1); X777_11539 (Glucose transporter type); X777_11003 (Synaptic vesicle glycoprotein 2B); X777_09978 (Solute carrier family 22 member); X777_09456 (Facilitated trehalose transporter Tret1-2-like protein); X777_10863 (Facilitated trehalose transporter Tret1); X777_08860 (Facilitated trehalose transporter Tret1); X777_08858 (Facilitated trehalose transporter Tret1); X777_04902 (Synaptic vesicle glycoprotein 2B); X777_04946 (Facilitated trehalose transporter Tret1); X777_03789 (Facilitated trehalose transporter Tret1); X777_03982 (Synaptic vesicle glycoprotein 2A); X777_05377 (Facilitated trehalose transporter Tret1-2-like protein); DMN91_003297 (Facilitated trehalose transporter Tret1); X777_01607 (Facilitated trehalose transporter Tret1); X777_14841 (Solute carrier family 2, facilitated glucose transporter member); X777_00401 (Facilitated trehalose transporter Tret1); X777_16660 (Synaptic vesicle glycoprotein 2B); X777_16010 (Solute carrier family 2, facilitated glucose transporter member); X777_07821 (Facilitated trehalose transporter Tret1-2-like protein); X777_07822 (Facilitated trehalose transporter Tret1); X777_03357 (Facilitated trehalose transporter Tret1)
Major facilitator, sugar transporter-like: X777_16299 (Synaptic vesicle glycoprotein 2B); DMN91_012954 (Organic cation transporter protein); X777_14502 (Facilitated trehalose transporter Tret1); DMN91_001367 (Organic cation transporter protein); X777_12848 (Facilitated trehalose transporter Tret1); X777_11592 (Facilitated trehalose transporter Tret1); X777_11093 (Facilitated trehalose transporter Tret1); X777_11539 (Glucose transporter type); X777_11003 (Synaptic vesicle glycoprotein 2B); X777_09978 (Solute carrier family 22 member); X777_09456 (Facilitated trehalose transporter Tret1-2-like protein); X777_10863 (Facilitated trehalose transporter Tret1); X777_08860 (Facilitated trehalose transporter Tret1); X777_04946 (Facilitated trehalose transporter Tret1); X777_03789 (Facilitated trehalose transporter Tret1); X777_03982 (Synaptic vesicle glycoprotein 2A); DMN91_003297 (Facilitated trehalose transporter Tret1); X777_01607 (Facilitated trehalose transporter Tret1); X777_14841 (Solute carrier family 2, facilitated glucose transporter member); X777_00401 (Facilitated trehalose transporter Tret1); X777_16660 (Synaptic vesicle glycoprotein 2B); X777_16010 (Solute carrier family 2, facilitated glucose transporter member); X777_07821 (Facilitated trehalose transporter Tret1-2-like protein); X777_07822 (Facilitated trehalose transporter Tret1)
Major facilitator, sugar transporter-like: X777_16299 (Synaptic vesicle glycoprotein 2B); DMN91_012954 (Organic cation transporter protein); X777_14502 (Facilitated trehalose transporter Tret1); DMN91_001367 (Organic cation transporter protein); X777_12848 (Facilitated trehalose transporter Tret1); X777_11093 (Facilitated trehalose transporter Tret1); X777_11539 (Glucose transporter type); X777_11003 (Synaptic vesicle glycoprotein 2B); X777_09978 (Solute carrier family 22 member); X777_10863 (Facilitated trehalose transporter Tret1); X777_08860 (Facilitated trehalose transporter Tret1); X777_03789 (Facilitated trehalose transporter Tret1); X777_03982 (Synaptic vesicle glycoprotein 2A); X777_01607 (Facilitated trehalose transporter Tret1); X777_16660 (Synaptic vesicle glycoprotein 2B); X777_16010 (Solute carrier family 2, facilitated glucose transporter member); X777_07821 (Facilitated trehalose transporter Tret1-2-like protein)
Glucose transporter GLUT, and Organic cation/anion/zwitterion transport: DMN91_012954 (Organic cation transporter protein); X777_11003 (Synaptic vesicle glycoprotein 2B); X777_08860 (Facilitated trehalose transporter Tret1); X777_16010 (Solute carrier family 2, facilitated glucose transporter member); X777_07821 (Facilitated trehalose transporter Tret1-2-like protein)
Major facilitator, sugar transporter-like: X777_16299 (Synaptic vesicle glycoprotein 2B); X777_14502 (Facilitated trehalose transporter Tret1); DMN91_001367 (Organic cation transporter protein); X777_11539 (Glucose transporter type); X777_09978 (Solute carrier family 22 member); X777_03982 (Synaptic vesicle glycoprotein 2A); X777_01607 (Facilitated trehalose transporter Tret1); X777_16660 (Synaptic vesicle glycoprotein 2B)
tRNA methylation, and (Uracil-5)-methyltransferase family: X777_03179 (tRNA (Uracil-5-)-methyltransferase-like protein A); X777_12096 (tRNA-dihydrouridine synthase 3-like protein); DMN91_001883 (tRNA pseudouridine synthase A, mitochondrial); X777_05994 (tRNA (guanine-N(7)-)-methyltransferase); X777_16001 (Putative N(2),N(2)-dimethylguanosine tRNA methyltransferase); X777_15818 (tRNA (Adenine-N(1)-)-methyltransferase non-catalytic subunit TRM6); wuho (tRNA (guanine-N(7)-)-methyltransferase non-catalytic subunit wuho); X777_13580 (tRNA (adenine(58)-N(1))-methyltransferase catalytic subunit TRMT61A); DMN91_005024 (tRNA (Cytosine-5-)-methyltransferase); X777_07491 (RNA (Guanine-9-)-methyltransferase domain-containing protein)
Glucose transporter GLUT, and Sugar transporter, conserved site: X777_11592 (Facilitated trehalose transporter Tret1); X777_04946 (Facilitated trehalose transporter Tret1); DMN91_003297 (Facilitated trehalose transporter Tret1); X777_14841 (Solute carrier family 2, facilitated glucose transporter member); X777_07822 (Facilitated trehalose transporter Tret1)
tRNA methyltransferase complex, and RNA (guanine-N7)-methylation: X777_05994 (tRNA (guanine-N(7)-)-methyltransferase); X777_15818 (tRNA (Adenine-N(1)-)-methyltransferase non-catalytic subunit TRM6); wuho (tRNA (guanine-N(7)-)-methyltransferase non-catalytic subunit wuho); X777_13580 (tRNA (adenine(58)-N(1))-methyltransferase catalytic subunit TRMT61A); X777_07491 (RNA (Guanine-9-)-methyltransferase domain-containing protein)
Perilipin, and Triglyceride mobilization: DMN91_012343 (Hormone-sensitive lipase); X777_11320 (Perilipin-1); X777_05263 (Lipid storage droplets surface-binding protein); DMN91_000029 (Lipid storage droplets surface-binding protein); DMN91_005312 (Abhydrolase domain-containing protein)
Mixed, incl. Urea cycle, and Reduced folate carrier: DMN91_008827 (Uncharacterized protein); X777_00097 (Thiamine transporter); X777_12551 (Facilitated trehalose transporter Tret1); DMN91_011798 (Mitochondrial ornithine transporter); DMN91_010681 (Proton-coupled folate transporter)
Mixed, incl. Bestrophin, and Mab-21-like: X777_12716 (Protein rhomboid); X777_12488 (Uncharacterized protein); X777_12619 (Alpha-tocopherol transfer protein-like protein); X777_12620 (Alpha-tocopherol transfer protein-like protein); DMN91_008389 (Alpha-tocopherol transfer protein-like protein); DMN91_007522 (Angiomotin); X777_09938 (Longitudinals lacking protein, isoforms A/B/D/L); DMN91_000555 (Bestrophin-3); X777_06677 (Bestrophin homolog); DMN91_005160 (Protein mab-21); X777_05176 (Protein mab-21); X777_03025 (Lactosylceramide 4-alpha-galactosyltransferase); DMN91_003370 (Bestrophin homolog); X777_16806 (Glucose-dependent insulinotropic receptor); DMN91_010912 (BTB/POZ domain-containing protein); X777_08397 (Protogenin); DMN91_004863 (Uncharacterized protein)
Mixed, incl. Bestrophin, and Mab-21-like: X777_12716 (Protein rhomboid); X777_12488 (Uncharacterized protein); DMN91_007522 (Angiomotin); X777_06677 (Bestrophin homolog); DMN91_005160 (Protein mab-21); X777_05176 (Protein mab-21); X777_03025 (Lactosylceramide 4-alpha-galactosyltransferase); DMN91_003370 (Bestrophin homolog); X777_16806 (Glucose-dependent insulinotropic receptor); DMN91_010912 (BTB/POZ domain-containing protein); X777_08397 (Protogenin); DMN91_004863 (Uncharacterized protein)
Mixed, incl. Bestrophin, and Mab-21-like: DMN91_007522 (Angiomotin); X777_06677 (Bestrophin homolog); DMN91_005160 (Protein mab-21); X777_05176 (Protein mab-21); DMN91_003370 (Bestrophin homolog); X777_16806 (Glucose-dependent insulinotropic receptor); X777_08397 (Protogenin)
Divergent CRAL/TRIO domain, and CRAL/TRIO domain: X777_12619 (Alpha-tocopherol transfer protein-like protein); X777_12620 (Alpha-tocopherol transfer protein-like protein); DMN91_008389 (Alpha-tocopherol transfer protein-like protein); X777_09938 (Longitudinals lacking protein, isoforms A/B/D/L); DMN91_000555 (Bestrophin-3)
Mixed, incl. TRIAD supradomain, and Toll and Imd signaling pathway: X777_03450 (Uncharacterized protein); DMN91_001259 (Rho GTPase-activating protein); DMN91_004827 (RBR-type E3 ubiquitin transferase); X777_15680 (Uncharacterized protein); X777_15175 (Zinc finger MYND domain-containing protein); X777_12822 (RBR-type E3 ubiquitin transferase); X777_11453 (MYND-type domain-containing protein); DMN91_003526 (RBR-type E3 ubiquitin transferase); DMN91_009662 (Steroid receptor RNA activator); X777_10640 (N-acetylmuramoyl-L-alanine amidase); DMN91_001607 (Thioredoxin domain-containing protein); DMN91_009968 (Peptidoglycan-recognition protein); X777_11387 (Retinol dehydrogenase); X777_09993 (RING finger protein); DMN91_012811 (MIT domain-containing protein); X777_09717 (Rho GTPase-activating protein); DMN91_004034 (SH3 domain-containing RING finger protein); X777_08864 (AMMECR1 domain-containing protein); X777_09994 (RanBP2-type domain-containing protein); DMN91_004203 (AMMECR1-like protein); X777_09245 (Beta-1,3-glucan-binding protein); X777_08665 (Protein FAN); DMN91_007296 (RanBP-type and C3HC4-type zinc finger-containing protein); X777_08522 (Pleckstrin-like proteiny domain-containing family G member); X777_08523 (Uncharacterized protein); DMN91_001794 (Limulus clotting factor C); X777_06491 (Beta-1,3-glucan-binding protein); X777_06514 (TBC1 domain family member); X777_06817 (Uncharacterized protein); X777_06492 (Uncharacterized protein); X777_06090 (Activated CDC42 kinase); X777_05146 (Nucleoside diphosphate-linked moiety X motif 8, mitochondrial); X777_05338 (Protein MEMO1); X777_05028 (A-kinase anchor protein 17A); X777_05399 (E3 ubiquitin-protein ligase); X777_04062 (Rho GTPase-activating protein); X777_04068 (DH domain-containing protein); X777_03596 (Diacylglycerol kinase); DMN91_000664 (Coiled-coil domain-containing protein); X777_03611 (Uncharacterized protein); X777_02986 (TBC1 domain family member); DMN91_010241 (TBC1 domain family member); X777_02118 (N-acetylserotonin O-methyltransferase-like protein); DMN91_008626 (Uncharacterized protein); X777_01400 (RBR-type E3 ubiquitin transferase); X777_15751 (Rho-GAP domain-containing protein); X777_14995 (Peptidoglycan-recognition protein); X777_00350 (Uncharacterized protein); X777_00351 (Codanin-1); X777_16089 (SERTA domain-containing protein); DMN91_010710 (PWWP domain-containing protein); X777_00465 (MADF domain-containing protein); DMN91_010962 (Uncharacterized protein); X777_14540 (Uncharacterized protein); X777_14017 (FH1/FH2 domain-containing protein); X777_08215 (Protein vein); X777_08760 (Rho GTPase-activating protein); X777_10219 (Rho guanine nucleotide exchange factor)
Mixed, incl. Rho GTPase-activating protein domain, and Peptidoglycan binding: X777_03450 (Uncharacterized protein); DMN91_001259 (Rho GTPase-activating protein); X777_15680 (Uncharacterized protein); X777_15175 (Zinc finger MYND domain-containing protein); X777_11453 (MYND-type domain-containing protein); X777_10640 (N-acetylmuramoyl-L-alanine amidase); DMN91_001607 (Thioredoxin domain-containing protein); DMN91_009968 (Peptidoglycan-recognition protein); X777_11387 (Retinol dehydrogenase); DMN91_012811 (MIT domain-containing protein); X777_09717 (Rho GTPase-activating protein); DMN91_004034 (SH3 domain-containing RING finger protein); X777_09245 (Beta-1,3-glucan-binding protein); DMN91_001794 (Limulus clotting factor C); X777_06491 (Beta-1,3-glucan-binding protein); X777_06514 (TBC1 domain family member); X777_06492 (Uncharacterized protein); X777_06090 (Activated CDC42 kinase); X777_05146 (Nucleoside diphosphate-linked moiety X motif 8, mitochondrial); X777_05028 (A-kinase anchor protein 17A); X777_04062 (Rho GTPase-activating protein); X777_04068 (DH domain-containing protein); X777_03596 (Diacylglycerol kinase); X777_02986 (TBC1 domain family member); DMN91_010241 (TBC1 domain family member); X777_02118 (N-acetylserotonin O-methyltransferase-like protein); X777_15751 (Rho-GAP domain-containing protein); X777_14995 (Peptidoglycan-recognition protein); X777_16089 (SERTA domain-containing protein); X777_00465 (MADF domain-containing protein); X777_14017 (FH1/FH2 domain-containing protein); X777_08760 (Rho GTPase-activating protein); X777_10219 (Rho guanine nucleotide exchange factor)
Mixed, incl. Rho GTPase-activating protein domain, and Peptidoglycan binding: X777_03450 (Uncharacterized protein); DMN91_001259 (Rho GTPase-activating protein); X777_10640 (N-acetylmuramoyl-L-alanine amidase); DMN91_001607 (Thioredoxin domain-containing protein); DMN91_009968 (Peptidoglycan-recognition protein); X777_11387 (Retinol dehydrogenase); DMN91_012811 (MIT domain-containing protein); X777_09717 (Rho GTPase-activating protein); DMN91_004034 (SH3 domain-containing RING finger protein); X777_09245 (Beta-1,3-glucan-binding protein); DMN91_001794 (Limulus clotting factor C); X777_06491 (Beta-1,3-glucan-binding protein); X777_06514 (TBC1 domain family member); X777_06492 (Uncharacterized protein); X777_06090 (Activated CDC42 kinase); X777_05146 (Nucleoside diphosphate-linked moiety X motif 8, mitochondrial); X777_05028 (A-kinase anchor protein 17A); X777_04062 (Rho GTPase-activating protein); X777_04068 (DH domain-containing protein); X777_03596 (Diacylglycerol kinase); X777_02986 (TBC1 domain family member); DMN91_010241 (TBC1 domain family member); X777_02118 (N-acetylserotonin O-methyltransferase-like protein); X777_15751 (Rho-GAP domain-containing protein); X777_14995 (Peptidoglycan-recognition protein); X777_16089 (SERTA domain-containing protein); X777_14017 (FH1/FH2 domain-containing protein); X777_08760 (Rho GTPase-activating protein)
Mixed, incl. Peptidoglycan binding, and Glycosyl hydrolases family 16: X777_03450 (Uncharacterized protein); X777_10640 (N-acetylmuramoyl-L-alanine amidase); DMN91_001607 (Thioredoxin domain-containing protein); DMN91_009968 (Peptidoglycan-recognition protein); DMN91_012811 (MIT domain-containing protein); DMN91_004034 (SH3 domain-containing RING finger protein); X777_09245 (Beta-1,3-glucan-binding protein); DMN91_001794 (Limulus clotting factor C); X777_06491 (Beta-1,3-glucan-binding protein); X777_06090 (Activated CDC42 kinase); X777_05028 (A-kinase anchor protein 17A); X777_02986 (TBC1 domain family member); X777_02118 (N-acetylserotonin O-methyltransferase-like protein); X777_14995 (Peptidoglycan-recognition protein); X777_16089 (SERTA domain-containing protein)
Mixed, incl. Peptidoglycan binding, and Glycosyl hydrolases family 16: X777_10640 (N-acetylmuramoyl-L-alanine amidase); DMN91_001607 (Thioredoxin domain-containing protein); DMN91_009968 (Peptidoglycan-recognition protein); DMN91_012811 (MIT domain-containing protein); X777_09245 (Beta-1,3-glucan-binding protein); DMN91_001794 (Limulus clotting factor C); X777_06491 (Beta-1,3-glucan-binding protein); X777_05028 (A-kinase anchor protein 17A); X777_02986 (TBC1 domain family member); X777_14995 (Peptidoglycan-recognition protein)
Glycosyl hydrolases family 16, and Peptidoglycan binding: X777_10640 (N-acetylmuramoyl-L-alanine amidase); X777_09245 (Beta-1,3-glucan-binding protein); DMN91_001794 (Limulus clotting factor C); X777_06491 (Beta-1,3-glucan-binding protein); X777_14995 (Peptidoglycan-recognition protein)
Mixed, incl. Rho GTPase-activating protein domain, and CoA pyrophosphatase activity: DMN91_001259 (Rho GTPase-activating protein); X777_11387 (Retinol dehydrogenase); X777_09717 (Rho GTPase-activating protein); X777_06514 (TBC1 domain family member); X777_05146 (Nucleoside diphosphate-linked moiety X motif 8, mitochondrial); X777_04062 (Rho GTPase-activating protein); X777_04068 (DH domain-containing protein); X777_03596 (Diacylglycerol kinase); DMN91_010241 (TBC1 domain family member); X777_15751 (Rho-GAP domain-containing protein); X777_14017 (FH1/FH2 domain-containing protein); X777_08760 (Rho GTPase-activating protein)
Mixed, incl. Regulation of Rac protein signal transduction, and Diacylglycerol kinase: DMN91_001259 (Rho GTPase-activating protein); X777_09717 (Rho GTPase-activating protein); X777_06514 (TBC1 domain family member); X777_03596 (Diacylglycerol kinase); DMN91_010241 (TBC1 domain family member)
Mixed, incl. CoA pyrophosphatase activity, and FHOD1, N-terminal GTPase-binding domain: X777_05146 (Nucleoside diphosphate-linked moiety X motif 8, mitochondrial); X777_04062 (Rho GTPase-activating protein); X777_04068 (DH domain-containing protein); X777_14017 (FH1/FH2 domain-containing protein); X777_08760 (Rho GTPase-activating protein)
Mitochondrial splicing suppressor 51-like, C-terminal domain, and Rho guanine nucleotide exchange factor 10/17: X777_15680 (Uncharacterized protein); X777_15175 (Zinc finger MYND domain-containing protein); X777_11453 (MYND-type domain-containing protein); X777_00465 (MADF domain-containing protein); X777_10219 (Rho guanine nucleotide exchange factor)
Mixed, incl. TRIAD supradomain, and AMMECR1 domain: DMN91_004827 (RBR-type E3 ubiquitin transferase); X777_12822 (RBR-type E3 ubiquitin transferase); DMN91_003526 (RBR-type E3 ubiquitin transferase); DMN91_009662 (Steroid receptor RNA activator); X777_09993 (RING finger protein); X777_08864 (AMMECR1 domain-containing protein); X777_09994 (RanBP2-type domain-containing protein); DMN91_004203 (AMMECR1-like protein); X777_08665 (Protein FAN); DMN91_007296 (RanBP-type and C3HC4-type zinc finger-containing protein); X777_08522 (Pleckstrin-like proteiny domain-containing family G member); X777_08523 (Uncharacterized protein); X777_06817 (Uncharacterized protein); X777_05338 (Protein MEMO1); X777_05399 (E3 ubiquitin-protein ligase); DMN91_000664 (Coiled-coil domain-containing protein); X777_03611 (Uncharacterized protein); DMN91_008626 (Uncharacterized protein); X777_01400 (RBR-type E3 ubiquitin transferase); X777_00350 (Uncharacterized protein); X777_00351 (Codanin-1); DMN91_010710 (PWWP domain-containing protein); DMN91_010962 (Uncharacterized protein); X777_14540 (Uncharacterized protein); X777_08215 (Protein vein)
TRIAD supradomain, and Linear polyubiquitin binding: DMN91_004827 (RBR-type E3 ubiquitin transferase); X777_12822 (RBR-type E3 ubiquitin transferase); DMN91_003526 (RBR-type E3 ubiquitin transferase); X777_09993 (RING finger protein); X777_09994 (RanBP2-type domain-containing protein); X777_08665 (Protein FAN); DMN91_007296 (RanBP-type and C3HC4-type zinc finger-containing protein); X777_08522 (Pleckstrin-like proteiny domain-containing family G member); X777_08523 (Uncharacterized protein); X777_05399 (E3 ubiquitin-protein ligase); X777_01400 (RBR-type E3 ubiquitin transferase)
LUBAC complex, and BEACH domain: X777_09993 (RING finger protein); X777_09994 (RanBP2-type domain-containing protein); X777_08665 (Protein FAN); DMN91_007296 (RanBP-type and C3HC4-type zinc finger-containing protein); X777_08522 (Pleckstrin-like proteiny domain-containing family G member); X777_08523 (Uncharacterized protein)
TRIAD supradomain: DMN91_004827 (RBR-type E3 ubiquitin transferase); X777_12822 (RBR-type E3 ubiquitin transferase); DMN91_003526 (RBR-type E3 ubiquitin transferase); X777_05399 (E3 ubiquitin-protein ligase); X777_01400 (RBR-type E3 ubiquitin transferase)
Mixed, incl. AMMECR1 domain, and ERBB2 Regulates Cell Motility: X777_08864 (AMMECR1 domain-containing protein); DMN91_004203 (AMMECR1-like protein); X777_05338 (Protein MEMO1); DMN91_008626 (Uncharacterized protein); X777_00350 (Uncharacterized protein); X777_00351 (Codanin-1); DMN91_010710 (PWWP domain-containing protein); DMN91_010962 (Uncharacterized protein); X777_14540 (Uncharacterized protein); X777_08215 (Protein vein)
AMMECR1 domain, and ERBB2 Regulates Cell Motility: X777_08864 (AMMECR1 domain-containing protein); DMN91_004203 (AMMECR1-like protein); X777_05338 (Protein MEMO1); X777_14540 (Uncharacterized protein); X777_08215 (Protein vein)
Mostly uncharacterized, incl. Sulfotransferase domain, and Nicotinamide salvaging: X777_01047 (Sulfotransferase 1C4); DMN91_012951 (Protein CREG1); DMN91_004791 (Uncharacterized protein); X777_15639 (BTB/POZ domain-containing protein KCTD9); X777_13196 (Uncharacterized protein); DMN91_006311 (Unc-50-like protein); X777_11531 (Protein SREK1IP1); X777_11648 (CWF19-like protein); X777_10736 (Sulfotransferase 1C4); X777_09884 (Protein disulfide-isomerase TMX3); X777_10015 (Dynein heavy chain-like protein); DMN91_003404 (Putative saccharopine dehydrogenase); DMN91_006977 (DUF4789 domain-containing protein); X777_08939 (Poly [ADP-ribose] polymerase); X777_07279 (Microtubule-associated protein Jupiter); DMN91_000291 (Basic helix-loop-helix transcription factor scleraxis); DMN91_009440 (Poly(ADP-ribose) glycohydrolase ARH3); X777_06019 (Sulfotransferase 1C4); DMN91_000034 (Uncharacterized protein); DMN91_008916 (Sulfotransferase family cytosolic 1B member); DMN91_009460 (Uncharacterized protein); X777_03670 (Vigilin); DMN91_002798 (Coiled-coil domain-containing protein); X777_03314 (Thioredoxin-related transmembrane protein); X777_02271 (Uncharacterized protein); DMN91_007077 (NHL repeat-containing protein); X777_02333 (C2H2-type domain-containing protein); DMN91_005994 (CYCLIN domain-containing protein); X777_01056 (MACRO domain-containing protein); X777_15691 (Lariat debranching enzyme); X777_16958 (Uncharacterized protein); DMN91_010689 (Thioredoxin-related transmembrane protein 2-like protein); X777_16141 (Protein boule); X777_13904 (Ubiquitin domain-containing protein); X777_14029 (Uncharacterized protein); X777_14620 (Uncharacterized protein); DMN91_009058 (Protein LZIC); DMN91_004113 (Thioredoxin domain-containing protein); DMN91_007835 (TM2 domain-containing protein); X777_07317 (Protein kish); X777_07952 (DUF4797 domain-containing protein); X777_04624 (GDAP2-like protein); X777_06735 (Uncharacterized protein); X777_10044 (TM2 domain-containing protein)
